Organism: Solanum lycopersicum
Source: MapMan bin assignment (PLAZA 5.0)

Motility factor (1):
LOC101267989

Accessory motility factor (1):
Solyc11g010560.3

Actin filament-bundling factor (1):
LOC101252103

Actin stability factor (1):
- LOC101255738

Actin stability co-factor (3):
- LOC101248011
- LOC101249285
- LOC101249939

Actin filament reorganisation factor (1):
- LOC101252682 (J domain-containing protein required for chloroplast accumulation response 1)

WEB1-PMI2 actin filament reorganisation complex (3):
- LOC101257678 (protein WEAK CHLOROPLAST MOVEMENT UNDER BLUE LIGHT 1)
- LOC101261382
- LOC101264192 (protein WEAK CHLOROPLAST MOVEMENT UNDER BLUE LIGHT 1-like)

MapMan bin: Cytoskeleton organisation > plastid movement
Identifier: 20.5
Parent bin: Cytoskeleton organisation
Child terms with annotated genes: Cytoskeleton organisation > plastid movement > motility factor (CHUP) (1); Cytoskeleton organisation > plastid movement > accessory motility factor (KAC) (1); Cytoskeleton organisation > plastid movement > actin filament-bundling factor (THRUMIN) (1); Cytoskeleton organisation > plastid movement > actin stability factor (PMI1) (1); Cytoskeleton organisation > plastid movement > actin stability co-factor (PMIR) (3); Cytoskeleton organisation > plastid movement > actin filament reorganisation factor (JAC1) (1); Cytoskeleton organisation > plastid movement > WEB1-PMI2 actin filament reorganisation complex (3)
